Organism: Columba livia. Proteins placed by automatic annotation (unreviewed entries).

Sub-pathway: creatine from L-arginine and glycine
Step 1 of 2: glycine amidinotransferase (EC 2.1.4.1). Genes: GATM (A306_00005524, A0A2I0MD05)
  L-arginine + glycine = guanidinoacetate + L-ornithine [RHEA:13201]

Pathway: creatine biosynthesis (amine and polyamine biosynthesis) in Columba livia.
